Organism: Magnetospirillum fulvum. Proteins placed by automatic annotation (unreviewed entries).

Sub-pathway: S-adenosyl-L-methionine from L-methionine
Step 1 of 1: methionine adenosyltransferase (EC 2.5.1.6). Genes: metK (SAMN04244559_00670, A0A1H6H204)
  L-methionine + ATP + H2O = S-adenosyl-L-methionine + phosphate + diphosphate [RHEA:21080]

Pathway: S-adenosyl-L-methionine biosynthesis (amino-acid biosynthesis) in Magnetospirillum fulvum.
